# beta-Alanine metabolism - Mycobacterium intracellulare MOTT-02
KEGG pathway mit00410
Organism: Mycobacterium intracellulare MOTT-02 (Prokaryotes > Bacteria > Actinomycetota > Mycobacterium)
Projected from a reference pathway through KEGG orthologs, so not all of it need apply to this organism.
Class: Metabolism > Metabolism of other amino acids

[Reactions]
* Propanoyl-CoA <=> Propenoyl-CoA. Propanoyl-CoA + Oxygen <=> Propenoyl-CoA + Hydrogen peroxide (R12356, EC 1.3.3.6). Catalysed by acyl-CoA oxidase: OCO_20410.
* Propenoyl-CoA <=> 3-Hydroxypropionyl-CoA. 3-Hydroxypropionyl-CoA <=> Propenoyl-CoA + H2O (R03045, EC 4.2.1.17). Catalysed by enoyl-CoA hydratase: OCO_10970, OCO_17470, OCO_31590, OCO_37300; 3-hydroxyacyl-CoA dehydrogenase / enoyl-CoA hydratase / 3-hydroxybutyryl-CoA epimerase: OCO_08460.
* 3-Oxopropanoate => Acetyl-CoA. 3-Oxopropanoate + CoA + NAD+ <=> Acetyl-CoA + CO2 + NADH + H+ (R00705, EC 1.2.1.18, 1.2.1.27). Catalysed by malonate-semialdehyde dehydrogenase (acetylating) / methylmalonate-semialdehyde dehydrogenase: OCO_43070.
* 3-Oxopropanoate => Acetyl-CoA. 3-Oxopropanoate + CoA + NADP+ <=> Acetyl-CoA + CO2 + NADPH + H+ (R00706, EC 1.2.1.18). Catalysed by malonate-semialdehyde dehydrogenase (acetylating) / methylmalonate-semialdehyde dehydrogenase: OCO_43070.
* beta-Alanine <=> 3-Oxopropanoate. beta-Alanine + 2-Oxoglutarate <=> 3-Oxopropanoate + L-Glutamate (R00908, EC 2.6.1.19). Catalysed by 4-aminobutyrate aminotransferase / (S)-3-amino-2-methylpropionate transaminase / 5-aminovalerate transaminase: OCO_33060.
* beta-Alanine => Pantothenate. ATP + (R)-Pantoate + beta-Alanine <=> AMP + Diphosphate + Pantothenate (R02473, EC 6.3.2.1). Catalysed by pantoate--beta-alanine ligase: OCO_04640.
* L-Aspartate => beta-Alanine. L-Aspartate <=> beta-Alanine + CO2 (R00489, EC 4.1.1.11, 4.1.1.15). Catalysed by aspartate 1-decarboxylase: OCO_04650; glutamate decarboxylase: OCO_42450.
* 3-Aminopropanal => beta-Alanine. 3-Aminopropanal + NAD+ + H2O <=> beta-Alanine + NADH + H+ (R00904, EC 1.2.1.3). Catalysed by aldehyde dehydrogenase (NAD+): OCO_06050, OCO_13440, OCO_49740, OCO_48670, OCO_50310, OCO_11800, OCO_12500, OCO_14280, OCO_08120, OCO_19020, OCO_33880, OCO_38460, OCO_17100.
* 4-Aminobutyraldehyde => 4-Aminobutanoate. 4-Aminobutyraldehyde + NAD+ + H2O <=> 4-Aminobutanoate + NADH + H+ (R02549, EC 1.2.1.3). Catalysed by aldehyde dehydrogenase (NAD+): OCO_06050, OCO_13440, OCO_49740, OCO_48670, OCO_50310, OCO_11800, OCO_12500, OCO_14280, OCO_08120, OCO_19020, OCO_33880, OCO_38460, OCO_17100.
